L-phenylalanine biosynthesis in Alteraurantiacibacter aestuarii

Class: Amino-acid biosynthesis. Proteins placed by automatic annotation (unreviewed entries).

Sub-pathway: phenylpyruvate from prephenate
Step 1 of 1: prephenate dehydratase (EC 4.2.1.51). Genes: GRI32_10500 (A0A844ZL63)
  prephenate + H(+) = 3-phenylpyruvate + CO2 + H2O [RHEA:21648]
